N(7)-methylguanine-tRNA biosynthesis in Paenibacillus glucanolyticus

Class: tRNA modification. Proteins placed by automatic annotation (unreviewed entries).

Member: tRNA (guanine(46)-N(7))-methyltransferase (EC 2.1.1.33). Genes: trmB (AWU65_31145, A0A163FQ84)
  guanosine(46) in tRNA + S-adenosyl-L-methionine = N(7)-methylguanosine(46) in tRNA + S-adenosyl-L-homocysteine [RHEA:42708]
